# RNA processing > organelle machinery > pre-mRNA splicing > plastidial RNA splicing > group-II intron splicing > splicing factor (THA8)

Organism: Triticum aestivum
Source: MapMan bin assignment (PLAZA 5.0)

Genes assigned to this bin (3):
- LOC123044592 (protein THYLAKOID ASSEMBLY 8-like, chloroplastic)
- LOC123052455 (protein THYLAKOID ASSEMBLY 8-like, chloroplastic)
- LOC123188339 (protein THYLAKOID ASSEMBLY 8-like, chloroplastic)

Identifier: 16.11.4.1.1.7
Parent bin: RNA processing > organelle machinery > pre-mRNA splicing > plastidial RNA splicing > group-II intron splicing
